# Protein processing in endoplasmic reticulum - Miniopterus natalensis (Natal long-fingered bat)
KEGG pathway mna04141
Organism: Miniopterus natalensis (Natal long-fingered bat) (Eukaryotes > Animals > Mammals > Chiroptera)
Genes are placed on KEGG's reference pathway by orthology. The organism may not use every step.
Class: Genetic Information Processing > Folding, sorting and degradation

The endoplasmic reticulum (ER) is a subcellular organelle where proteins are folded with the help of lumenal chaperones. Newly synthesized peptides enter the ER via the sec61 pore and are glycosylated. Correctly folded proteins are packaged into transport vesicles that shuttle them to the Golgi complex. Misfolded proteins are retained within the ER lumen in complex with molecular chaperones. Proteins that are terminally misfolded bind to BiP and are directed toward degradation through the proteasome in a process called ER-associated degradation (ERAD). Accumulation of misfolded proteins in the ER causes ER stress and activates a signaling pathway called the unfolded protein response (UPR). In certain severe situations, however, the protective mechanisms activated by the UPR are not sufficient to restore normal ER function and cells die by apoptosis.

Interactions and regulation (reference wiring, genes placed by orthology)
  Key: -> activation, -| inhibition, => induced expression, =| repressed expression, --- binding, -+- dissociation, ..> indirect effect, -/- lost interaction, ... state change.
  SEC13/SEC31B/SEC31A --- SEC23A group (SEC23A, SEC23B, SEC24A, SEC24B, SEC24D, SEC24C); SAR1B/SAR1A
  PREB -> SAR1B/SAR1A
  ERO1A/ERO1B -> P4HB group (P4HB, PDIA4, PDIA6, ERP29, TXNDC5)
  BCAP31 --- the complex of SSR1/SSR3/SSR4 + SEC61A1 group (SEC61A1, SEC61A2, SEC61B, SEC61G)
  UBXN4 group (UBXN4, UBXN1, UBXN2A, UBXN6, UBXN8, NSFL1C) --- VCP
  NPLOC4 --- VCP; UFD1
  EIF2AK3 phosphorylates EIF2S1
  EIF2AK3 -> NFE2L2
  EIF2S1 -> ATF4
  ATF4 -> DDIT3; PPP1R15A
  PPP1R15A -| EIF2S1 (dephosphorylation)
  DDIT3 -| BCL2
  NFE2L2 -> DDIT3
  WFS1 -| ATF6/ATF6B
  ATF6/ATF6B -> DDIT3
  ERN1 -> TRAF2; XBP1
  TRAF2 -> MAP3K5
  MAP3K5 -> MAP2K7
  MAP2K7 -> MAPK10/MAPK8/MAPK9
  XBP1 -> DDIT3
  BCL2 -| BAX/BAK1
  BAX/BAK1 -> CAPN1/CAPN2
  CAPN1/CAPN2 -> 107532383 [CASP12]

Genes
  SEC61A1 (107525213): protein transport protein Sec61 subunit alpha [K10956]
  SEC61A2 (107530245): protein transport protein Sec61 subunit alpha [K10956]
  SEC61B (107545034): protein transport protein Sec61 subunit beta [K09481]
  SEC61G (107525995): protein transport protein Sec61 subunit gamma [K07342]
  SEC62 (107529544): translocation protein SEC62 isoform X1 [K12275]
  SEC63 (107540708): translocation protein SEC63 homolog [K09540]
  RPN1 (107525217): dolichyl-diphosphooligosaccharide--protein glycosyltransferase subunit 1 [K12666]
  RPN2 (107542111): dolichyl-diphosphooligosaccharide--protein glycosyltransferase subunit 2 isoform X1 [K12667]
  DAD1 (107531686): dolichyl-diphosphooligosaccharide--protein glycosyltransferase subunit DAD1 isoform X1 [K12668]
  TUSC3 (107534078): tumor suppressor candidate 3 isoform X1 [K12669, K19478]
  DDOST (107538427): dolichyl-diphosphooligosaccharide--protein glycosyltransferase 48 kDa subunit [K12670]
  STT3A (107530589): dolichyl-diphosphooligosaccharide--protein glycosyltransferase subunit STT3A [K07151; EC 2.4.99.18]
  STT3B (107526382): dolichyl-diphosphooligosaccharide--protein glycosyltransferase subunit STT3B [K07151; EC 2.4.99.18]
  MOGS (107529255): mannosyl-oligosaccharide glucosidase [K01228; EC 3.2.1.106]
  CKAP4 (107545165): cytoskeleton-associated protein 4 [K13999]
  RRBP1 (107536340): ribosome-binding protein 1 [K14000]
  SIL1 (107530132): nucleotide exchange factor SIL1 [K14001]
  HYOU1 (107533100): hypoxia up-regulated protein 1 isoform X1 [K09486]
  HSPA5 (107535485): 78 kDa glucose-regulated protein [K09490; EC 5.6.1.10]
  DNAJB11 (107527309): dnaJ homolog subfamily B member 11 [K09517]
  DNAJC1 (107546328): dnaJ homolog subfamily C member 1 [K09521]
  DNAJC3 (107545897): dnaJ homolog subfamily C member 3 [K09523]
  DNAJC10 (107535914): dnaJ homolog subfamily C member 10 [K09530; EC 1.8.4.-]
  HSP90B1 (107545155): endoplasmin [K09487]
  GANAB (107543105): neutral alpha-glucosidase AB isoform X1 [K05546; EC 3.2.1.207]
  PRKCSH (107533274): glucosidase 2 subunit beta [K08288]
  CANX (107528428): calnexin [K08054]
  PDIA3 (107535925): protein disulfide-isomerase A3 [K08056; EC 5.3.4.1]
  CALR (107541519): calreticulin [K08057]
  107538021: calreticulin-like [K08057]
  MAN1C1 (107539790): mannosyl-oligosaccharide 1,2-alpha-mannosidase IC [K01230; EC 3.2.1.113]
  MAN1A2 (107545314): mannosyl-oligosaccharide 1,2-alpha-mannosidase IB [K01230; EC 3.2.1.113]
  MAN1A1 (107526302): mannosyl-oligosaccharide 1,2-alpha-mannosidase IA [K01230; EC 3.2.1.113]
  MAN1B1 (107536151): endoplasmic reticulum mannosyl-oligosaccharide 1,2-alpha-mannosidase [K23741; EC 3.2.1.209]
  LMAN2 (107529775): vesicular integral-membrane protein VIP36 [K10082]
  LMAN1 (107545441): protein ERGIC-53 isoform X1 [K10080]
  LMAN1L (107535203): LOW QUALITY PROTEIN: protein ERGIC-53-like [K10081]
  PREB (107534342): prolactin regulatory element-binding protein isoform X1 [K14003]
  SAR1B (107525390): GTP-binding protein SAR1b [K07953; EC 3.6.5.-]
  SAR1A (107526026): GTP-binding protein SAR1a [K07953; EC 3.6.5.-]
  SEC13 (107534741): protein SEC13 homolog isoform X1 [K14004]
  SEC31B (107542655): protein transport protein Sec31B [K14005]
  SEC31A (107537137): protein transport protein Sec31A isoform X1 [K14005]
  SEC23A (107534632): protein transport protein Sec23A [K14006]
  SEC23B (107536332): protein transport protein Sec23B [K14006]
  SEC24A (107525387): protein transport protein Sec24A isoform X1 [K14007]
  SEC24B (107534371): protein transport protein Sec24B [K14007]
  SEC24D (107527847): protein transport protein Sec24D isoform X1 [K14007]
  SEC24C (107545835): protein transport protein Sec24C [K14007]
  UGGT2 (107545896): UDP-glucose:glycoprotein glucosyltransferase 2 [K11718; EC 2.4.1.-]
  UGGT1 (107528573): UDP-glucose:glycoprotein glucosyltransferase 1 [K11718; EC 2.4.1.-]
  EDEM1 (107529152): ER degradation-enhancing alpha-mannosidase-like protein 1 isoform X1 [K10084]
  EDEM2 (107537205): ER degradation-enhancing alpha-mannosidase-like protein 2 isoform X1 [K10085]
  EDEM3 (107546284): ER degradation-enhancing alpha-mannosidase-like protein 3 isoform X1 [K10086]
  P4HB (107539045): protein disulfide-isomerase [K09580; EC 5.3.4.1]
  PDIA4 (107523800): protein disulfide-isomerase A4 [K09582; EC 5.3.4.1]
  PDIA6 (107543536): protein disulfide-isomerase A6 [K09584; EC 5.3.4.1]
  ERP29 (107529612): endoplasmic reticulum resident protein 29 [K09586]
  TXNDC5 (107529127): thioredoxin domain-containing protein 5 [K13984; EC 5.3.4.1]
  ERO1A (107525871): ERO1-like protein alpha [K10950; EC 1.8.4.-]
  ERO1B (107527204): ERO1-like protein beta [K10976; EC 1.8.4.-]
  OS9 (107546217): protein OS-9 isoform X1 [K10088]
  ERLEC1 (107544319): endoplasmic reticulum lectin 1 [K14008]
  SSR1 (107529121): translocon-associated protein subunit alpha [K13249]
  SSR3 (107544692): translocon-associated protein subunit gamma [K13251]
  SSR4 (107538804): translocon-associated protein subunit delta isoform X1 [K04571]
  BCAP31 (107538811): B-cell receptor-associated protein 31 [K14009]
  TRAM1 (107539557): translocating chain-associated membrane protein 1 [K14010]
  DERL1 (107533169): derlin-1 [K11519]
  DERL2 (107528049): derlin-2 isoform X1 [K13989]
  DERL3 (107530530): derlin-3 [K13989]
  UBXN4 (107532005): UBX domain-containing protein 4 [K24348]
  UBXN1 (107543110): UBX domain-containing protein 1 [K24348]
  UBXN2A (107533965): UBX domain-containing protein 2A [K24349]
  UBXN6 (107525648): UBX domain-containing protein 6 isoform X1 [K14011]
  UBXN8 (107534102): UBX domain-containing protein 8 [K24351]
  NSFL1C (107544437): NSFL1 cofactor p47 isoform X1 [K14012]
  VCP (107544988): transitional endoplasmic reticulum ATPase [K13525]
  NPLOC4 (107539052): nuclear protein localization protein 4 homolog [K14015]
  UFD1 (107530559): ubiquitin fusion degradation protein 1 homolog [K14016]
  107539014: LOW QUALITY PROTEIN: heat shock 70 kDa protein 1-like [K03283]
  107538950: heat shock 70 kDa protein 1 [K03283]
  HSPA8 (107540605): heat shock cognate 71 kDa protein [K03283]
  HSPA2 (107545657): heat shock-related 70 kDa protein 2 [K03283]
  DNAJA1 (107545008): dnaJ homolog subfamily A member 1 [K09502]
  DNAJA2 (107535867): dnaJ homolog subfamily A member 2 [K09503]
  DNAJB1 (107542378): dnaJ homolog subfamily B member 1 [K09507]
  DNAJB2 (107524782): dnaJ homolog subfamily B member 2 isoform X1 [K09508]
  DNAJB12 (107545846): LOW QUALITY PROTEIN: dnaJ homolog subfamily B member 12 [K09518]
  DNAJC5B (107532149): dnaJ homolog subfamily C member 5B [K09525]
  DNAJC5 (107528911): dnaJ homolog subfamily C member 5 [K09525]
  DNAJC5G (107534825): dnaJ homolog subfamily C member 5G [K09525]
  HSP90AB1 (107536915): heat shock protein HSP 90-beta [K04079]
  HSP90AA1 (107536502): heat shock protein HSP 90-alpha [K04079]
  HSPA4L (107529803): heat shock 70 kDa protein 4L [K09485]
  HSPH1 (107537535): heat shock protein 105 kDa isoform X1 [K09485]
  BAG1 (107544865): BAG family molecular chaperone regulator 1 [K09555]
  BAG2 (107525144): BAG family molecular chaperone regulator 2 [K09556]
  HSPBP1 (107541319): hsp70-binding protein 1 [K09562]
  CRYAA (107541250): alpha-crystallin A chain isoform X1 [K09541]
  CRYAB (107531294): alpha-crystallin B chain [K09542]
  YOD1 (107538947): ubiquitin thioesterase OTU1 [K13719; EC 3.1.2.-]
  PLAA (107543089): phospholipase A-2-activating protein [K14018]
  RAD23A (107541513): UV excision repair protein RAD23 homolog A [K10839]
  RAD23B (107537666): UV excision repair protein RAD23 homolog B [K10839]
  107543839: ubiquilin-4 isoform X1 [K04523]
  UBQLN3 (107538694): ubiquilin-3-like [K04523]
  UBQLN2 (107537267): ubiquilin-2 [K04523]
  UBQLN1 (107544952): ubiquilin-1 isoform X1 [K04523]
  NGLY1 (107526368): peptide-N(4)-(N-acetyl-beta- glucosaminyl)asparagine amidase isoform X1 [K01456; EC 3.5.1.52]
  ATXN3 (107531595): ataxin-3 isoform X1 [K11863; EC 3.4.22.-]
  UBE4B (107538400): ubiquitin conjugation factor E4 B isoform X1 [K10597; EC 2.3.2.27]
  EIF2AK1 (107533921): eukaryotic translation initiation factor 2-alpha kinase 1 [K16194; EC 2.7.11.1]
  EIF2AK2 (107541819): interferon-induced, double-stranded RNA-activated protein kinase isoform X1 [K16195; EC 2.7.11.1]
  EIF2AK3 (107528720): eukaryotic translation initiation factor 2-alpha kinase 3 isoform X1 [K08860; EC 2.7.11.1]
  EIF2AK4 (107542988): eIF-2-alpha kinase GCN2 [K16196; EC 2.7.11.1]
  EIF2S1 (107545674): eukaryotic translation initiation factor 2 subunit 1 isoform X1 [K03237]
  NFE2L2 (107533987): nuclear factor erythroid 2-related factor 2 isoform X1 [K05638]
  ATF4 (107531265): cyclic AMP-dependent transcription factor ATF-4 [K04374]
  PPP1R15A (107531903): protein phosphatase 1 regulatory subunit 15A [K14019]
  DDIT3 (107546204): DNA damage-inducible transcript 3 protein [K04452]
  BCL2 (107545431): apoptosis regulator Bcl-2 [K02161]
  ATF6 (107535122): cyclic AMP-dependent transcription factor ATF-6 alpha [K09054]
  ATF6B (107539006): cyclic AMP-dependent transcription factor ATF-6 beta isoform X1 [K09049]
  WFS1 (107524058): wolframin [K14020]
  MBTPS1 (107524966): membrane-bound transcription factor site-1 protease [K08653; EC 3.4.21.112]
  MBTPS2 (107526794): LOW QUALITY PROTEIN: membrane-bound transcription factor site-2 protease [K07765; EC 3.4.24.85]
  XBP1 (107526248): LOW QUALITY PROTEIN: X-box-binding protein 1 [K09027]
  ERN1 (107530680): serine/threonine-protein kinase/endoribonuclease IRE1 [K08852; EC 2.7.11.1, 3.1.26.-]
  TRAF2 (107536208): TNF receptor-associated factor 2 [K03173; EC 2.3.2.27]
  MAP3K5 (107530984): mitogen-activated protein kinase kinase kinase 5 [K04426; EC 2.7.11.25]
  MAP2K7 (107529906): dual specificity mitogen-activated protein kinase kinase 7 isoform X1 [K04431; EC 2.7.12.2]
  MAPK10 (107537133): mitogen-activated protein kinase 10 isoform X1 [K04440; EC 2.7.11.24]
  MAPK8 (107527953): mitogen-activated protein kinase 8 isoform X1 [K04440; EC 2.7.11.24]
  MAPK9 (107528432): mitogen-activated protein kinase 9 isoform X1 [K04440; EC 2.7.11.24]
  BAX (107531901): apoptosis regulator BAX isoform X1 [K02159]
  BAK1 (107541604): bcl-2 homologous antagonist/killer [K14021]
  CAPN1 (107533638): calpain-1 catalytic subunit [K01367; EC 3.4.22.52]
  CAPN2 (107543584): calpain-2 catalytic subunit [K03853; EC 3.4.22.53]
  107532383: caspase-12-like isoform X1 [K04741; EC 3.4.22.-]
  MARCHF6 (107540549): E3 ubiquitin-protein ligase MARCH6 [K10661; EC 2.3.2.27]
  UBE2J1 (107533438): ubiquitin-conjugating enzyme E2 J1 [K10578; EC 2.3.2.23]
  UBE2J2 (107543702): ubiquitin-conjugating enzyme E2 J2 [K04554; EC 2.3.2.23]
  UBE2G1 (107528039): ubiquitin-conjugating enzyme E2 G1 [K10575; EC 2.3.2.23]
  UBE2G2 (107537476): ubiquitin-conjugating enzyme E2 G2 [K04555; EC 2.3.2.23]
  SYVN1 (107533639): E3 ubiquitin-protein ligase synoviolin isoform X1 [K10601; EC 2.3.2.27]
  RNF185 (107526174): E3 ubiquitin-protein ligase RNF185 [K10666; EC 2.3.2.27]
  RNF5 (107538994): E3 ubiquitin-protein ligase RNF5 [K10666; EC 2.3.2.27]
  SELENOS (107527989): selenoprotein S [K14025]
  SEL1L (107542633): protein sel-1 homolog 1 [K14026]
  SEL1L2 (107536276): protein sel-1 homolog 2 [K14026]
  HERPUD1 (107543513): homocysteine-responsive endoplasmic reticulum-resident ubiquitin-like domain member 1 protein isoform X1 [K14027]
  AMFR (107543368): E3 ubiquitin-protein ligase AMFR [K10636; EC 2.3.2.36]
  STUB1 (107543221): E3 ubiquitin-protein ligase CHIP isoform X1 [K09561; EC 2.3.2.27]
  107527552: ubiquitin-conjugating enzyme E2 2-like [K06689; EC 2.3.2.23]
  107527562: ubiquitin-conjugating enzyme E2-17 kDa-like [K06689; EC 2.3.2.23]
  107527563: ubiquitin-conjugating enzyme E2-17 kDa-like isoform X1 [K06689; EC 2.3.2.23]
  107542505: ubiquitin-conjugating enzyme E2 D2B-like [K06689; EC 2.3.2.23]
  UBE2D3 (107545515): ubiquitin-conjugating enzyme E2 D3 [K06689; EC 2.3.2.23]
  UBE2D2 (107530137): ubiquitin-conjugating enzyme E2 D2 [K06689; EC 2.3.2.23]
  107526862: ubiquitin-conjugating enzyme E2 D3-like [K06689; EC 2.3.2.23]
  UBE2D1 (107543351): ubiquitin-conjugating enzyme E2 D1 [K06689; EC 2.3.2.23]
  107531636: ubiquitin-conjugating enzyme E2 D2B-like [K06689; EC 2.3.2.23]
  UBE2D4 (107542057): LOW QUALITY PROTEIN: ubiquitin-conjugating enzyme E2 D4 [K06689; EC 2.3.2.23]
  PRKN (107535732): E3 ubiquitin-protein ligase parkin [K04556; EC 2.3.2.31]
  RBX1 (107531277): E3 ubiquitin-protein ligase RBX1 [K03868; EC 2.3.2.32]
  CUL1 (107523767): cullin-1 isoform X1 [K03347]
  SKP1 (107525395): S-phase kinase-associated protein 1 [K03094]
  FBXO2 (107540989): F-box only protein 2 [K10099]
  FBXO6 (107540999): F-box only protein 6 [K10100]

Compounds on the reference map, across all species
Calcium cation; (Glc)3 (GlcNAc)2 (Man)9 (Asn)1; (Glc)1 (GlcNAc)2 (Man)9 (Asn)1; (GlcNAc)2 (Man)9 (Asn)1; (GlcNAc)2 (Man)5 (Asn)1; (GlcNAc)2 (Man)8 (Asn)1

Related pathways
  N-Glycan biosynthesis; Proteasome; Protein export; Apoptosis; Type II diabetes mellitus; Alzheimer disease; Parkinson disease; Prion disease
